Peptide metabolism in Paeniclostridium sordellii SSCC32135
Subsystem of AGORA2 Paeniclostridium sordellii SSCC32135, a genome-scale metabolic model of Paeniclostridium sordellii SSCC32135, version 2.01. It holds 18 reactions and 7 genes.
Reactions are grouped by the subsystem they have in other AGORA2 strains.

reaction | equation | compartment | EC | gene rule | PMID
Hydrolysis of L-alanyl-L-aspartate | L-alanyl-L-aspartate + H2O <=> L-alanine + L-aspartate | cytoplasm | 3.4.11.23 | Paeniclostridium_sordellii_SSCC32135__.RAST.CDS.16 or Paeniclostridium_sordellii_SSCC32135__.RAST.CDS.828 or Paeniclostridium_sordellii_SSCC32135__.RAST.CDS.1728 or Paeniclostridium_sordellii_SSCC32135__.RAST.CDS.2378 or Paeniclostridium_sordellii_SSCC32135__.RAST.CDS.299 or Paeniclostridium_sordellii_SSCC32135__.RAST.CDS.2856 or Paeniclostridium_sordellii_SSCC32135__.RAST.CDS.1382 | -
Hydrolysis of L-alanyl-L-glutamine | L-alanyl-L-glutamine + H2O <=> L-alanine + L-glutamine | cytoplasm | 3.4.11.23 | Paeniclostridium_sordellii_SSCC32135__.RAST.CDS.828 or Paeniclostridium_sordellii_SSCC32135__.RAST.CDS.16 or Paeniclostridium_sordellii_SSCC32135__.RAST.CDS.2378 or Paeniclostridium_sordellii_SSCC32135__.RAST.CDS.299 or Paeniclostridium_sordellii_SSCC32135__.RAST.CDS.1728 or Paeniclostridium_sordellii_SSCC32135__.RAST.CDS.2856 or Paeniclostridium_sordellii_SSCC32135__.RAST.CDS.1382 | -
Hydrolysis of L-alanyl-L-glutamate | L-alanyl-L-glutamate + H2O <=> L-alanine + L-glutamate | cytoplasm | 3.4.11.23 | Paeniclostridium_sordellii_SSCC32135__.RAST.CDS.16 or Paeniclostridium_sordellii_SSCC32135__.RAST.CDS.828 or Paeniclostridium_sordellii_SSCC32135__.RAST.CDS.1728 or Paeniclostridium_sordellii_SSCC32135__.RAST.CDS.2378 or Paeniclostridium_sordellii_SSCC32135__.RAST.CDS.299 or Paeniclostridium_sordellii_SSCC32135__.RAST.CDS.2856 or Paeniclostridium_sordellii_SSCC32135__.RAST.CDS.1382 | -
Hydrolysis of L-alanylglycine | L-alanylglycine + H2O <=> L-alanine + Glycine | cytoplasm | 3.4.11.23 | Paeniclostridium_sordellii_SSCC32135__.RAST.CDS.828 or Paeniclostridium_sordellii_SSCC32135__.RAST.CDS.16 or Paeniclostridium_sordellii_SSCC32135__.RAST.CDS.1728 or Paeniclostridium_sordellii_SSCC32135__.RAST.CDS.2378 or Paeniclostridium_sordellii_SSCC32135__.RAST.CDS.299 or Paeniclostridium_sordellii_SSCC32135__.RAST.CDS.2856 or Paeniclostridium_sordellii_SSCC32135__.RAST.CDS.1382 | -
Hydrolysis of L-alanyl-L-histidine | L-alanyl-L-histidine + H2O <=> L-alanine + L-histidine | cytoplasm | 3.4.11.23 | Paeniclostridium_sordellii_SSCC32135__.RAST.CDS.828 or Paeniclostridium_sordellii_SSCC32135__.RAST.CDS.16 or Paeniclostridium_sordellii_SSCC32135__.RAST.CDS.299 or Paeniclostridium_sordellii_SSCC32135__.RAST.CDS.2378 or Paeniclostridium_sordellii_SSCC32135__.RAST.CDS.1728 or Paeniclostridium_sordellii_SSCC32135__.RAST.CDS.2856 or Paeniclostridium_sordellii_SSCC32135__.RAST.CDS.1382 | -
Hydrolysis of L-alanyl-L-leucine | L-alanyl-L-leucine + H2O <=> L-alanine + L-leucine | cytoplasm | 3.4.11.23 | Paeniclostridium_sordellii_SSCC32135__.RAST.CDS.828 or Paeniclostridium_sordellii_SSCC32135__.RAST.CDS.16 or Paeniclostridium_sordellii_SSCC32135__.RAST.CDS.1728 or Paeniclostridium_sordellii_SSCC32135__.RAST.CDS.2378 or Paeniclostridium_sordellii_SSCC32135__.RAST.CDS.299 or Paeniclostridium_sordellii_SSCC32135__.RAST.CDS.2856 or Paeniclostridium_sordellii_SSCC32135__.RAST.CDS.1382 | -
Hydrolysis of L-alanyl-L-threonine | L-alanyl-L-threonine + H2O <=> L-alanine + L-threonine | cytoplasm | 3.4.11.23 | Paeniclostridium_sordellii_SSCC32135__.RAST.CDS.16 or Paeniclostridium_sordellii_SSCC32135__.RAST.CDS.828 or Paeniclostridium_sordellii_SSCC32135__.RAST.CDS.299 or Paeniclostridium_sordellii_SSCC32135__.RAST.CDS.2378 or Paeniclostridium_sordellii_SSCC32135__.RAST.CDS.1728 or Paeniclostridium_sordellii_SSCC32135__.RAST.CDS.2856 or Paeniclostridium_sordellii_SSCC32135__.RAST.CDS.1382 | -
Hydrolysis of L-methionyl-L-alanine | H2O + L-methionyl-L-alanine <=> L-alanine + L-methionine | cytoplasm | 3.4.11.23 | Paeniclostridium_sordellii_SSCC32135__.RAST.CDS.828 or Paeniclostridium_sordellii_SSCC32135__.RAST.CDS.16 or Paeniclostridium_sordellii_SSCC32135__.RAST.CDS.1728 or Paeniclostridium_sordellii_SSCC32135__.RAST.CDS.2378 or Paeniclostridium_sordellii_SSCC32135__.RAST.CDS.299 or Paeniclostridium_sordellii_SSCC32135__.RAST.CDS.2856 or Paeniclostridium_sordellii_SSCC32135__.RAST.CDS.1382 | -
Hydrolysis of Glycyl-L-methionine | Glycyl-L-methionine + H2O <=> Glycine + L-methionine | cytoplasm | 3.4.11.23 | Paeniclostridium_sordellii_SSCC32135__.RAST.CDS.828 or Paeniclostridium_sordellii_SSCC32135__.RAST.CDS.16 or Paeniclostridium_sordellii_SSCC32135__.RAST.CDS.299 or Paeniclostridium_sordellii_SSCC32135__.RAST.CDS.2378 or Paeniclostridium_sordellii_SSCC32135__.RAST.CDS.1728 or Paeniclostridium_sordellii_SSCC32135__.RAST.CDS.2856 or Paeniclostridium_sordellii_SSCC32135__.RAST.CDS.1382 | -
Hydrolysis of Glycyl-L-asparagine | Glycyl-L-asparagine + H2O <=> L-asparagine + Glycine | cytoplasm | 3.4.11.23 | Paeniclostridium_sordellii_SSCC32135__.RAST.CDS.16 or Paeniclostridium_sordellii_SSCC32135__.RAST.CDS.828 or Paeniclostridium_sordellii_SSCC32135__.RAST.CDS.2378 or Paeniclostridium_sordellii_SSCC32135__.RAST.CDS.299 or Paeniclostridium_sordellii_SSCC32135__.RAST.CDS.1728 or Paeniclostridium_sordellii_SSCC32135__.RAST.CDS.2856 or Paeniclostridium_sordellii_SSCC32135__.RAST.CDS.1382 | -
Hydrolysis of Glycyl-L-aspartate | Glycyl-L-aspartate + H2O <=> L-aspartate + Glycine | cytoplasm | 3.4.11.23 | Paeniclostridium_sordellii_SSCC32135__.RAST.CDS.16 or Paeniclostridium_sordellii_SSCC32135__.RAST.CDS.828 or Paeniclostridium_sordellii_SSCC32135__.RAST.CDS.299 or Paeniclostridium_sordellii_SSCC32135__.RAST.CDS.2378 or Paeniclostridium_sordellii_SSCC32135__.RAST.CDS.1728 or Paeniclostridium_sordellii_SSCC32135__.RAST.CDS.2856 or Paeniclostridium_sordellii_SSCC32135__.RAST.CDS.1382 | -
Hydrolysis of Glycyl-L-glutamine | Glycyl-L-glutamine + H2O <=> L-glutamine + Glycine | cytoplasm | 3.4.11.23 | Paeniclostridium_sordellii_SSCC32135__.RAST.CDS.16 or Paeniclostridium_sordellii_SSCC32135__.RAST.CDS.828 or Paeniclostridium_sordellii_SSCC32135__.RAST.CDS.2378 or Paeniclostridium_sordellii_SSCC32135__.RAST.CDS.299 or Paeniclostridium_sordellii_SSCC32135__.RAST.CDS.1728 or Paeniclostridium_sordellii_SSCC32135__.RAST.CDS.2856 or Paeniclostridium_sordellii_SSCC32135__.RAST.CDS.1382 | -
Hydrolysis of Glycyl-L-glutamate | Glycyl-L-glutamate + H2O <=> L-glutamate + Glycine | cytoplasm | 3.4.11.23 | Paeniclostridium_sordellii_SSCC32135__.RAST.CDS.828 or Paeniclostridium_sordellii_SSCC32135__.RAST.CDS.16 or Paeniclostridium_sordellii_SSCC32135__.RAST.CDS.1728 or Paeniclostridium_sordellii_SSCC32135__.RAST.CDS.2378 or Paeniclostridium_sordellii_SSCC32135__.RAST.CDS.299 or Paeniclostridium_sordellii_SSCC32135__.RAST.CDS.2856 or Paeniclostridium_sordellii_SSCC32135__.RAST.CDS.1382 | -
Hydrolysis of Glycylleucine | Glycylleucine + H2O <=> Glycine + L-leucine | cytoplasm | 3.4.11.2 | Paeniclostridium_sordellii_SSCC32135__.RAST.CDS.16 or Paeniclostridium_sordellii_SSCC32135__.RAST.CDS.828 or Paeniclostridium_sordellii_SSCC32135__.RAST.CDS.1728 or Paeniclostridium_sordellii_SSCC32135__.RAST.CDS.2378 or Paeniclostridium_sordellii_SSCC32135__.RAST.CDS.299 or Paeniclostridium_sordellii_SSCC32135__.RAST.CDS.2856 or Paeniclostridium_sordellii_SSCC32135__.RAST.CDS.1382 | -
Hydrolysis of Glycylphenylalanine | Glycylphenylalanine + H2O <=> Glycine + L-phenylalanine | cytoplasm | 3.4.11.2 | Paeniclostridium_sordellii_SSCC32135__.RAST.CDS.16 or Paeniclostridium_sordellii_SSCC32135__.RAST.CDS.828 or Paeniclostridium_sordellii_SSCC32135__.RAST.CDS.2378 or Paeniclostridium_sordellii_SSCC32135__.RAST.CDS.299 or Paeniclostridium_sordellii_SSCC32135__.RAST.CDS.1728 or Paeniclostridium_sordellii_SSCC32135__.RAST.CDS.2856 or Paeniclostridium_sordellii_SSCC32135__.RAST.CDS.1382 | -
Hydrolysis of Prolylglycine | Glycylproline + H2O <=> Glycine + L-proline | cytoplasm | 3.4.13.18 | Paeniclostridium_sordellii_SSCC32135__.RAST.CDS.16 or Paeniclostridium_sordellii_SSCC32135__.RAST.CDS.828 or Paeniclostridium_sordellii_SSCC32135__.RAST.CDS.1728 or Paeniclostridium_sordellii_SSCC32135__.RAST.CDS.2378 or Paeniclostridium_sordellii_SSCC32135__.RAST.CDS.299 or Paeniclostridium_sordellii_SSCC32135__.RAST.CDS.2856 or Paeniclostridium_sordellii_SSCC32135__.RAST.CDS.1382 | -
Hydrolysis of Glycyl-L-tyrosine | Glycyl-L-tyrosine + H2O <=> Glycine + L-tyrosine | cytoplasm | 3.4.11.23 | Paeniclostridium_sordellii_SSCC32135__.RAST.CDS.16 or Paeniclostridium_sordellii_SSCC32135__.RAST.CDS.828 or Paeniclostridium_sordellii_SSCC32135__.RAST.CDS.1728 or Paeniclostridium_sordellii_SSCC32135__.RAST.CDS.299 or Paeniclostridium_sordellii_SSCC32135__.RAST.CDS.2378 or Paeniclostridium_sordellii_SSCC32135__.RAST.CDS.2856 or Paeniclostridium_sordellii_SSCC32135__.RAST.CDS.1382 | -
Gly-Cys aminopeptidase | Gly-Cys + H2O => L-cysteine + Glycine | cytoplasm | - | Paeniclostridium_sordellii_SSCC32135__.RAST.CDS.828 or Paeniclostridium_sordellii_SSCC32135__.RAST.CDS.16 or Paeniclostridium_sordellii_SSCC32135__.RAST.CDS.2378 or Paeniclostridium_sordellii_SSCC32135__.RAST.CDS.299 or Paeniclostridium_sordellii_SSCC32135__.RAST.CDS.1728 or Paeniclostridium_sordellii_SSCC32135__.RAST.CDS.2856 or Paeniclostridium_sordellii_SSCC32135__.RAST.CDS.1382 | -